A KEGG organism pathway
Organism: Xylanimonas cellulosilytica (Prokaryotes > Bacteria > Actinomycetota > Xylanimonas)
Projected from a reference pathway through KEGG orthologs, so not all of it need apply to this organism.

[Reaction sequence 1 (genes listed for only part of it)]
Step 1: Sulfur-carrier protein => Adenylyl-[sulfur-carrier protein]. Reaction R07459. No gene is listed for this step.
Step 2: Adenylyl-[sulfur-carrier protein] => Thiocarboxy-[sulfur-carrier protein]. Reaction R07461. No gene is listed for this step.
Step 3: New starting compound: Glycine => Iminoglycine. Glycine + Oxygen <=> Iminoglycine + Hydrogen peroxide (R07463, EC 1.4.3.19). Catalysed by glycine oxidase: Xcel_1456.
Step 4: 1-Deoxy-D-xylulose 5-phosphate + Iminoglycine + Thiocarboxy-[sulfur-carrier protein] => 2-[(2R,5Z)-2-Carboxy-4-methylthiazol-5(2H)-ylidene]ethyl phosphate. 1-Deoxy-D-xylulose 5-phosphate + Iminoglycine + Thiocarboxy-[sulfur-carrier protein] <=> 2-[(2R,5Z)-2-Carboxy-4-methylthiazol-5(2H)-ylidene]ethyl phosphate + Sulfur-carrier protein + 2 H2O (R10247, EC 2.8.1.10). Catalysed by thiazole synthase: Xcel_1458.
Step 5: 2-[(2R,5Z)-2-Carboxy-4-methylthiazol-5(2H)-ylidene]ethyl phosphate => 2-(2-Carboxy-4-methylthiazol-5-yl)ethyl phosphate. Reaction R09977. No gene is listed for this step.
Step 6: New starting compound: Aminoimidazole ribotide => 4-Amino-2-methyl-5-(phosphooxymethyl)pyrimidine. Aminoimidazole ribotide + S-Adenosyl-L-methionine <=> 4-Amino-2-methyl-5-(phosphooxymethyl)pyrimidine + 5'-Deoxyadenosine + L-Methionine + Formate + CO (R03472, EC 4.1.99.17). Catalysed by phosphomethylpyrimidine synthase: Xcel_1454.
Step 7: 4-Amino-2-methyl-5-(phosphooxymethyl)pyrimidine => 4-Amino-5-hydroxymethyl-2-methylpyrimidine diphosphate. ATP + 4-Amino-2-methyl-5-(phosphooxymethyl)pyrimidine <=> ADP + 4-Amino-5-hydroxymethyl-2-methylpyrimidine diphosphate (R04509, EC 2.7.4.7). Catalysed by hydroxymethylpyrimidine/phosphomethylpyrimidine kinase: Xcel_1453.
Step 8: 4-Amino-5-hydroxymethyl-2-methylpyrimidine diphosphate + 2-(2-Carboxy-4-methylthiazol-5-yl)ethyl phosphate => Thiamin monophosphate. 4-Amino-5-hydroxymethyl-2-methylpyrimidine diphosphate + 2-(2-Carboxy-4-methylthiazol-5-yl)ethyl phosphate <=> Thiamin monophosphate + Diphosphate + CO2 (R10712, EC 2.5.1.3). Catalysed by thiamine-phosphate pyrophosphorylase: Xcel_1455.
Step 9: Thiamin monophosphate => Thiamin diphosphate. ATP + Thiamin monophosphate <=> ADP + Thiamin diphosphate (R00617, EC 2.7.4.16). Catalysed by thiamine-monophosphate kinase: Xcel_2283.

[Reaction sequence 2 (genes listed for only part of it)]
Step 1: 5-(2-Hydroxyethyl)-4-methylthiazole => 4-Methyl-5-(2-phosphooxyethyl)thiazole. Reaction R04448. No gene is listed for this step.
Step 2: New starting compound: 4-Amino-5-hydroxymethyl-2-methylpyrimidine => 4-Amino-2-methyl-5-(phosphooxymethyl)pyrimidine. ATP + 4-Amino-5-hydroxymethyl-2-methylpyrimidine <=> ADP + 4-Amino-2-methyl-5-(phosphooxymethyl)pyrimidine (R03471, EC 2.7.1.49). Catalysed by hydroxymethylpyrimidine/phosphomethylpyrimidine kinase: Xcel_1453.
Step 3: 4-Amino-2-methyl-5-(phosphooxymethyl)pyrimidine => 4-Amino-5-hydroxymethyl-2-methylpyrimidine diphosphate. Reaction R04509 (Xcel_1453), as in step 7 of reaction sequence 1.
Step 4: 4-Amino-5-hydroxymethyl-2-methylpyrimidine diphosphate + 4-Methyl-5-(2-phosphooxyethyl)thiazole => Thiamin monophosphate. 4-Amino-5-hydroxymethyl-2-methylpyrimidine diphosphate + 4-Methyl-5-(2-phosphooxyethyl)thiazole <=> Diphosphate + Thiamin monophosphate (R03223, EC 2.5.1.3). Catalysed by thiamine-phosphate pyrophosphorylase: Xcel_1455.

[Further reactions]
* Thiamin monophosphate => Thiamine. Thiamin monophosphate + H2O <=> Thiamine + Orthophosphate (R02135, EC 3.1.3.100). Catalysed by ribosome biogenesis GTPase / thiamine phosphate phosphatase: Xcel_2495.
* Thiamin diphosphate => Thiamin monophosphate. Thiamin diphosphate + H2O <=> Thiamin monophosphate + Orthophosphate (R00615, EC 3.6.1.-). Catalysed by ribosome biogenesis GTPase / thiamine phosphate phosphatase: Xcel_2495.
* Thiamin diphosphate => Thiamin triphosphate. Thiamin diphosphate + ADP <=> Thiamin triphosphate + AMP (R11319, EC 2.7.4.3). Catalysed by adenylate kinase: Xcel_0648.
* D-Glyceraldehyde 3-phosphate + Pyruvate => 1-Deoxy-D-xylulose 5-phosphate. Pyruvate + D-Glyceraldehyde 3-phosphate <=> 1-Deoxy-D-xylulose 5-phosphate + CO2 (R05636, EC 2.2.1.7). Catalysed by 1-deoxy-D-xylulose-5-phosphate synthase: Xcel_1898.
* [Enzyme]-cysteine + L-Cysteine => [Enzyme]-S-sulfanylcysteine. [Enzyme]-cysteine + L-Cysteine <=> [Enzyme]-S-sulfanylcysteine + L-Alanine (R07460, EC 2.8.1.7). Catalysed by cysteine desulfurase: Xcel_0347, Xcel_2409.

[Compounds on the reference map, across all species]
NAD+; Pyridoxal phosphate; Pyruvate; Glycine; Thiamin diphosphate; L-Tyrosine; L-Cysteine; D-Glyceraldehyde 3-phosphate; Thiamine; Thiamin monophosphate; 4-Amino-5-hydroxymethyl-2-methylpyrimidine; Thiamine acetic acid; Thiamin triphosphate; Aminoimidazole ribotide; 5-(2-Hydroxyethyl)-4-methylthiazole; 4-Methyl-5-(2-phosphooxyethyl)thiazole; 4-Amino-2-methyl-5-(phosphooxymethyl)pyrimidine; 4-Amino-5-hydroxymethyl-2-methylpyrimidine diphosphate; Thiamine aldehyde; 1-Deoxy-D-xylulose 5-phosphate; Iminoglycine; Sulfur-carrier protein; [Enzyme]-cysteine; [Enzyme]-S-sulfanylcysteine; Adenylyl-[sulfur-carrier protein]; Thiocarboxy-[sulfur-carrier protein]; N-Formyl-4-amino-5-aminomethyl-2-methylpyrimidine; 2-[(2R,5Z)-2-Carboxy-4-methylthiazol-5(2H)-ylidene]ethyl phosphate; 2-(2-Carboxy-4-methylthiazol-5-yl)ethyl phosphate; 4-Amino-5-aminomethyl-2-methylpyrimidine; ADP-5-ethyl-4-methylthiazole-2-carboxylate

Name of this pathway: Thiamine metabolism - Xylanimonas cellulosilytica
KEGG pathway xce00730
Class: Metabolism > Metabolism of cofactors and vitamins

[Related pathways]
* Glycolysis / Gluconeogenesis; Purine metabolism; Glycine, serine and threonine metabolism; Cysteine and methionine metabolism; Phenylalanine, tyrosine and tryptophan biosynthesis; Vitamin B6 metabolism
